# Protein homeostasis > ubiquitin-proteasome system > ubiquitin-fold protein conjugation > ubiquitin conjugation (ubiquitylation) > ubiquitin-ligase E3 activities > RING-domain E3 ligase activities > RING-HC-class E3 ligase

Organism: Vanilla planifolia
Source: MapMan bin assignment (PLAZA 5.0)

Genes assigned to this bin (35):
- HPP92_028120
- HPP92_007991
- HPP92_015119
- HPP92_026952
- HPP92_015150
- HPP92_000042
- HPP92_016133
- HPP92_000896
- HPP92_016132
- HPP92_015709
- HPP92_021405
- HPP92_021113
- HPP92_001681
- HPP92_013292
- HPP92_011585
- HPP92_021442
- HPP92_012754
- HPP92_027103
- HPP92_026653
- HPP92_002448
- HPP92_015855
- HPP92_008602
- HPP92_025669
- HPP92_020420
- HPP92_003345
- HPP92_011663
- HPP92_020869
- HPP92_012591
- HPP92_013439
- HPP92_014448
- HPP92_000802
- HPP92_019827
- HPP92_022048
- HPP92_027621
- HPP92_022051

Identifier: 19.2.2.1.4.3.2
Parent bin: Protein homeostasis > ubiquitin-proteasome system > ubiquitin-fold protein conjugation > ubiquitin conjugation (ubiquitylation) > ubiquitin-ligase E3 activities > RING-domain E3 ligase activities
